Organism: Usitatibacter palustris. Proteins placed by automatic annotation (unreviewed entries).

Sub-pathway: isopentenyl diphosphate from 1-deoxy-D-xylulose 5-phosphate
Step 1 of 6: 1-deoxy-D-xylulose-5-phosphate reductoisomerase (EC 1.1.1.267). Genes: dxr (DSM104440_00945, A0A6M4H4E6)
  2-C-methyl-D-erythritol 4-phosphate + NADP(+) = 1-deoxy-D-xylulose 5-phosphate + NADPH + H(+) [RHEA:13717]
Step 2 of 6: 2-C-methyl-D-erythritol 4-phosphate cytidylyltransferase (EC 2.7.7.60). Genes: ispD (DSM104440_02323, A0A6M4H805)
  2-C-methyl-D-erythritol 4-phosphate + CTP + H(+) = 4-CDP-2-C-methyl-D-erythritol + diphosphate [RHEA:13429]
Step 3 of 6: 4-(cytidine 5'-diphospho)-2-C-methyl-D-erythritol kinase (EC 2.7.1.148). Genes: ispE (DSM104440_00423, A0A6M4H273)
  4-CDP-2-C-methyl-D-erythritol + ATP = 4-CDP-2-C-methyl-D-erythritol 2-phosphate + ADP + H(+) [RHEA:18437]
Step 4 of 6: 2-C-methyl-D-erythritol 2,4-cyclodiphosphate synthase (EC 4.6.1.12). Genes: ispF (DSM104440_02322, A0A6M4H791)
  4-CDP-2-C-methyl-D-erythritol 2-phosphate = 2-C-methyl-D-erythritol 2,4-cyclic diphosphate + CMP [RHEA:23864]
Step 5 of 6: (E)-4-hydroxy-3-methylbut-2-enyl-diphosphate synthase (flavodoxin) (EC 1.17.7.3). Genes: ispG (DSM104440_02529, A0A6M4HAK8)
  (2E)-4-hydroxy-3-methylbut-2-enyl diphosphate + oxidized [flavodoxin] + H2O + 2 H(+) = 2-C-methyl-D-erythritol 2,4-cyclic diphosphate + reduced [flavodoxin] [RHEA:43604]
Step 6 of 6: 4-hydroxy-3-methylbut-2-enyl diphosphate reductase (EC 1.17.7.4). Genes: ispH (DSM104440_03247, A0A6M4HCY6)
  isopentenyl diphosphate + 2 oxidized [2Fe-2S]-[ferredoxin] + H2O = (2E)-4-hydroxy-3-methylbut-2-enyl diphosphate + 2 reduced [2Fe-2S]-[ferredoxin] + 2 H(+) [RHEA:24488]
  dimethylallyl diphosphate + 2 oxidized [2Fe-2S]-[ferredoxin] + H2O = (2E)-4-hydroxy-3-methylbut-2-enyl diphosphate + 2 reduced [2Fe-2S]-[ferredoxin] + 2 H(+) [RHEA:24825]

Pathway: isopentenyl diphosphate biosynthesis via DXP pathway (isoprenoid biosynthesis) in Usitatibacter palustris.
